Heme O biosynthesis in Vibrio renipiscarius

Class: Porphyrin-containing compound metabolism. Proteins placed by automatic annotation (unreviewed entries).

Sub-pathway: heme O from protoheme
Step 1 of 1: heme o synthase (EC 2.5.1.141). Genes: cyoE (OJ16_15165, A0A0C2K2I7), cyoE (OJ16_18055, A0A0C2K701)
  heme b + (2E,6E)-farnesyl diphosphate + H2O = Fe(II)-heme o + diphosphate [RHEA:28070]
